A KEGG organism pathway
Organism: Phycodurus eques (leafy seadragon) (Eukaryotes > Animals > Fishes > other Teleostei)
Genes are placed on KEGG's reference pathway by orthology. The organism may not use every step.

[Genes]
* pikfyve (133410279): 1-phosphatidylinositol 3-phosphate 5-kinase isoform X1 [K00921; EC 2.7.1.150]
* lipf (133417540): gastric triacylglycerol lipase [K01052; EC 3.1.1.13]
* ppt2b (133395444): lysosomal thioesterase PPT2 isoform X1 [K01074; EC 3.1.2.22]
* ppt1 (133396008): palmitoyl-protein thioesterase 1 [K01074; EC 3.1.2.22]
* 133402139: lysosomal thioesterase PPT2-A-like [K01074; EC 3.1.2.22]
* nagpa (133401579): N-acetylglucosamine-1-phosphodiester alpha-N-acetylglucosaminidase isoform X1 [K01125; EC 3.1.4.45]
* galns (133399053): N-acetylgalactosamine-6-sulfatase isoform X1 [K01132; EC 3.1.6.4]
* arsa (133402669): arylsulfatase A [K01134; EC 3.1.6.8]
* arsb (133414069): arylsulfatase B isoform X1 [K01135; EC 3.1.6.12]
* ids (133407979): iduronate 2-sulfatase [K01136; EC 3.1.6.13]
* gnsa (133397260): N-acetylglucosamine-6-sulfatase [K01137; EC 3.1.6.14]
* gnsb (133413455): glucosamine (N-acetyl)-6-sulfatase (Sanfilippo disease IIID), b [K01137; EC 3.1.6.14]
* dnase2 (133401859): deoxyribonuclease-2-alpha isoform X1 [K01158; EC 3.1.22.1]
* dnase2b (133406216): deoxyribonuclease-2-beta [K01158; EC 3.1.22.1]
* neu1 (133396035): sialidase-1 [K01186; EC 3.2.1.18]
* gla (133408064): alpha-galactosidase A [K01189; EC 3.2.1.22]
* manba (133413096): beta-mannosidase isoform X1 [K01192; EC 3.2.1.25]
* gusb (133416472): beta-glucuronidase [K01195; EC 3.2.1.31]
* 133402679: hyaluronidase-5-like [K01197; EC 3.2.1.35]
* 133402911: hyaluronidase-like isoform X1 [K01197; EC 3.2.1.35]
* hyal4 (133402934): hyaluronidase-4 [K01197; EC 3.2.1.35]
* 133402935: hyaluronidase PH-20-like [K01197; EC 3.2.1.35]
* si:dkey-72l14.3 (133404355): glyco_hydro_56 domain-containing protein isoform X1 [K01197; EC 3.2.1.35]
* 133408543: hyaluronidase-2-like [K01197; EC 3.2.1.35]
* hyal1 (133409021): hyaluronidase-1 [K01197; EC 3.2.1.35]
* hyal2b (133409053): hyaluronidase-2 [K01197; EC 3.2.1.35]
* gba1 (133401330): lysosomal acid glucosylceramidase isoform X1 [K01201; EC 3.2.1.45]
* galcb (133415404): galactocerebrosidase [K01202; EC 3.2.1.46]
* naga (133416974): alpha-N-acetylgalactosaminidase [K01204; EC 3.2.1.49]
* naglu (133418106): alpha-N-acetylglucosaminidase isoform X1 [K01205; EC 3.2.1.50]
* 133395976: tissue alpha-L-fucosidase-like [K01206; EC 3.2.1.51]
* fuca2 (133412458): plasma alpha-L-fucosidase [K01206; EC 3.2.1.51]
* idua (133400399): alpha-L-iduronidase [K01217; EC 3.2.1.76]
* ctsc (133405124): dipeptidyl peptidase 1 [K01275; EC 3.4.14.1]
* tpp1 (133412565): tripeptidyl-peptidase 1 [K01279; EC 3.4.14.9]
* ctsba (133396833): cathepsin B [K01363; EC 3.4.22.1]
* ctsla (133400086): cathepsin La [K01365; EC 3.4.22.15]
* ctsl.1 (133412436): cathepsin L.1 [K01365; EC 3.4.22.15]
* ctsh (133415492): pro-cathepsin H [K01366; EC 3.4.22.16]
* 133395425: cathepsin S-like isoform X1 [K01368; EC 3.4.22.27]
* lgmn (133413165): legumain [K01369; EC 3.4.22.34]
* ctsk (133401554): cathepsin K [K01371; EC 3.4.22.38]
* ctsf (133407493): LOW QUALITY PROTEIN: cathepsin F [K01373; EC 3.4.22.41]
* ctso (133407369): cathepsin O isoform X1 [K01374; EC 3.4.22.42]
* ctsd (133395589): cathepsin D [K01379; EC 3.4.23.5]
* napsa (133414553): napsin-A [K01379; EC 3.4.23.5]
* nots (133397485): nothepsin [K01382; EC 3.4.23.34]
* aga (133407525): N(4)-(beta-N-acetylglucosaminyl)-L-asparaginase isoform X1 [K01444; EC 3.5.1.26]
* sgsh (133404527): N-sulphoglucosamine sulphohydrolase isoform X1 [K01565; EC 3.10.1.1]
* atp6v1h (133411376): V-type proton ATPase subunit H isoform X1 [K02144]
* atp6v1ab (133396474): LOW QUALITY PROTEIN: V-type proton ATPase catalytic subunit A [K02145; EC 7.1.2.2]
* 133416226: V-type proton ATPase catalytic subunit A-like [K02145; EC 7.1.2.2]
* 133399394: V-type proton ATPase subunit d 1 [K02146]
* atp6v1b2a (133409426): V-type proton ATPase subunit B, kidney isoform [K02147]
* atp6v1c1b (133395535): V-type proton ATPase subunit C 1-B [K02148]
* 133401154: V-type proton ATPase subunit C 1-A-like [K02148]
* atp6v1d (133416859): V-type proton ATPase subunit D [K02149]
* atp6v1e1b (133397029): V-type proton ATPase subunit E 1 isoform X1 [K02150]
* 133402788: V-type proton ATPase subunit E 1-like isoform X1 [K02150]
* atp6v1f (133397433): V-type proton ATPase subunit F [K02151]
* atp6v1g1 (133413510): V-type proton ATPase subunit G 1 [K02152]
* atp6v0e2 (133404548): V-type H+-transporting ATPase subunit e [K02153]
* atp6v0e1 (133407793): V-type H+-transporting ATPase subunit e [K02153]
* atp6v0a2b (133399768): V-type H+-transporting ATPase subunit a [K02154]
* tcirg1b (133407577): V-type H+-transporting ATPase subunit a [K02154]
* atp6v0a2a (133413619): V-type H+-transporting ATPase subunit a [K02154]
* atp6v0a1a (133414737): V-type H+-transporting ATPase subunit a [K02154]
* atp6v0a1b (133417707): V-type H+-transporting ATPase subunit a [K02154]
* atp6v0ca (133415218): V-type H+-transporting ATPase 16kDa proteolipid subunit [K02155]
* atp6v0cb (133417560): V-type H+-transporting ATPase 16kDa proteolipid subunit [K02155]
* atp6v0b (133411458): V-type H+-transporting ATPase 21kDa proteolipid subunit [K03661]
* 133411663: V-type H+-transporting ATPase S1 subunit [K03662]
* atp6ap1a (133412513): V-type H+-transporting ATPase S1 subunit [K03662]
* lamtor3 (133412350): ragulator complex protein LAMTOR3 [K04370]
* clta (133404148): clathrin light chain A isoform X1 [K04644]
* cltb (133407479): clathrin light chain B isoform X1 [K04645]
* cltcl1 (133399976): clathrin heavy chain 1 isoform X1 [K04646]
* 133404816: clathrin heavy chain 1-like isoform X1 [K04646]
* cltca (133416428): clathrin, heavy chain a (Hc) [K04646]
* 133403604: mucolipin 1 [K04992]
* 133414756: mucolipin 1 [K04992]
* mcoln2 (133406469): mucolipin-2 isoform X1 [K04993]
* mcoln3b (133406151): mucolipin-3 [K04994]
* mcoln3a (133411509): mucolipin-3 isoform X1 [K04994]
* clcn7 (133414976): H(+)/Cl(-) exchange transporter 7 [K05016]
* tlr3 (133403759): toll-like receptor 3 [K05401]
* tlr7 (133410385): toll-like receptor 7 [K05404]
* abca5 (133418148): ATP-binding cassette sub-family A member 5 isoform X1 [K05648]
* abcb9 (133400333): ATP-binding cassette sub-family B member 9 isoform X1 [K05656]
* pla2g15 (133403047): group XV phospholipase A2 [K06129; EC 3.1.1.5]
* cd63 (133401247): CD63 antigen [K06497]
* 133397758: macrosialin-like [K06501]
* lamp1a (133399085): lysosome-associated membrane glycoprotein 1a [K06528]
* lamp2 (133407705): lysosome-associated membrane glycoprotein 2 isoform X1 [K06528]
* lamp1b (133410513): lysosome-associated membrane glycoprotein 1b [K06528]
* cd164 (133417118): CD164 antigen [K06546]
* lamp3 (133406495): lysosome-associated membrane glycoprotein 3 [K06562]
* igf2r (133417314): insulin-like growth factor 2 receptor [K06564]
* mtor (133399868): serine/threonine-protein kinase mTOR [K07203; EC 2.7.11.1]
* rptor (133404352): regulatory-associated protein of mTOR isoform X1 [K07204]
* rab7a (133408287): ras-related protein Rab-7a [K07897; EC 3.6.5.2]
* 133408934: ras-related protein rab7-like [K07897; EC 3.6.5.2]
* arl8ba (133408482): ADP-ribosylation factor-like protein 8B-A [K07955]
* arl8bb (133408606): ADP-ribosylation factor-like 8Bb [K07955]
* 133411471: ADP-ribosylation factor-like protein 8A [K07955]
* slc2a6 (133414900): solute carrier family 2, facilitated glucose transporter member 6 [K08144]
* gnptab (133396991): N-acetylglucosamine-1-phosphotransferase subunits alpha/beta isoform X1 [K08239; EC 2.7.8.17]
* mlst8 (133418182): target of rapamycin complex subunit lst8 [K08266]
* bloc1s4 (133395422): biogenesis of lysosome-related organelles complex 1 subunit 4 [K08366]
* stx17 (133401644): LOW QUALITY PROTEIN: syntaxin-17 [K08491]
* snap29 (133399979): synaptosomal-associated protein 29 isoform X1 [K08509]
* vamp8 (133400339): vesicle-associated membrane protein 8 [K08512]
* si:ch73-234b20.5 (133414060): vesicle-associated membrane protein 8 [K08512]
* vamp7 (133408028): vesicle-associated membrane protein 7 isoform X1 [K08515]
* 133408108: cathepsin Z-like [K08568; EC 3.4.18.1]
* 133408110: cathepsin Z-like [K08568; EC 3.4.18.1]
* ctsz (133409206): cathepsin Z [K08568; EC 3.4.18.1]
* 133412128: cathepsin Z [K08568; EC 3.4.18.1]
* 133399207: transcription factor E3-like [K09105]
* tfe3b (133408536): transcription factor E3b [K09105]
* mitfa (133408408): melanocyte inducing transcription factor a isoform X1 [K09455]
* 133409830: microphthalmia-associated transcription factor-like isoform X1 [K09455]
* gnptg (133417946): N-acetylglucosamine-1-phosphate transferase, gamma subunit [K10087]
* m6pr (133401444): cation-dependent mannose-6-phosphate receptor [K10089]
* 133410386: toll-like receptor 8 [K10170]
* hgsnat (133403783): heparan-alpha-glucosaminide N-acetyltransferase isoform X1 [K10532; EC 2.3.1.78]
* si:dkey-192p21.6 (133410104): heparan-alpha-glucosaminide N-acetyltransferase [K10532; EC 2.3.1.78]
* telo2 (133418284): telomere length regulation protein TEL2 homolog isoform X1 [K11137]
* ap2a1 (133415206): AP-2 complex subunit alpha-2 isoform X1 [K11824]
* 133417382: AP-2 complex subunit alpha-2-like isoform X1 [K11824]
* ap2b1 (133415737): AP-2 complex subunit beta isoform X1 [K11825]
* 133411151: AP-2 complex subunit mu-A-like [K11826]
* ap2s1 (133405621): AP-2 complex subunit sigma [K11827]
* si:ch1073-513e17.1 (133395945): sialin [K12301]
* slc17a5 (133410039): sialin [K12301]
* entpd4 (133400033): ectonucleoside triphosphate diphosphohydrolase 4 isoform X1 [K12305; EC 3.6.1.6]
* mfsd8 (133398036): major facilitator superfamily domain-containing protein 8 isoform X1 [K12307]
* mfsd8l1 (133406809): major facilitator superfamily domain-containing protein 8 [K12307]
* 133411167: major facilitator superfamily domain-containing protein 8-like [K12307]
* glb1 (133404314): beta-galactosidase [K12309; EC 3.2.1.23]
* ctbs (133406820): di-N-acetylchitobiase [K12310; EC 3.2.1.-]
* man2b1 (133403523): lysosomal alpha-mannosidase [K12311; EC 3.2.1.24]
* gaa2 (133404563): lysosomal alpha-glucosidase [K12316; EC 3.2.1.20]
* gaa (133415401): lysosomal alpha-glucosidase isoform X1 [K12316; EC 3.2.1.20]
* asah1b (133404461): acid ceramidase [K12348; EC 3.5.1.23]
* smpd1 (133415560): sphingomyelin phosphodiesterase isoform X1 [K12350; EC 3.1.4.12]
* cln6a (133416170): ceroid-lipofuscinosis neuronal protein 6 [K12359]
* cln8 (133412685): protein CLN8 [K12360]
* hexb (133413863): beta-hexosaminidase subunit beta isoform X1 [K12373; EC 3.2.1.52]
* sftpbb (133399756): saposin [K12382]
* psap (133409721): saposin [K12382]
* gm2a (133407615): ganglioside GM2 activator [K12383]
* scarb2a (133400113): lysosome membrane protein 2 [K12384]
* 133413603: lysosome membrane protein 2 [K12384]
* scarb2c (133413913): lysosome membrane protein 2 [K12384]
* npc1 (133411959): NPC intracellular cholesterol transporter 1 isoform X1 [K12385]
* ctns (133406618): cystinosin [K12386]
* laptm4b (133396099): lysosomal-associated transmembrane protein [K12387]
* 133401979: lysosomal-associated transmembrane protein [K12387]
* laptm4a (133417358): lysosomal-associated transmembrane protein [K12387]
* si:dkey-159a18.1 (133397261): sortilin [K12388]
* sort1b (133406821): sortilin [K12388]
* 133408817: sortilin [K12388]
* cln3 (133414598): battenin [K12389]
* cln5 (133411061): ceroid-lipofuscinosis neuronal protein 5 [K12390]
* ap1g1 (133399253): AP-1 complex subunit gamma-1 isoform X1 [K12391]
* ap1g2 (133411323): AP-1 complex subunit gamma-like 2 isoform X1 [K12391]
* ap1b1 (133399763): AP-1 complex subunit beta-1 isoform X1 [K12392]
* ap1m2 (133403974): AP-1 complex subunit mu-2 [K12393]
* ap1m3 (133406404): adaptor related protein complex 1 subunit mu 3 isoform X1 [K12393]
* ap1m1 (133411397): AP-1 complex subunit mu-1 [K12393]
* 133397773: AP-1 complex subunit sigma-1A [K12394]
* ap1s2 (133399321): AP-1 complex subunit sigma-2 [K12394]
* 133406161: AP-1 complex subunit sigma-2-like isoform X1 [K12394]
* ap1s3b (133411817): AP-1 complex subunit sigma-3b isoform X1 [K12394]
* ap1s3a (133405302): AP-1 complex subunit sigma-3a [K12395]
* ap3d1 (133406051): AP-3 complex subunit delta-1 isoform X1 [K12396]
* 133403199: AP-3 complex subunit beta-2 isoform X1 [K12397]
* ap3b1a (133413422): AP-3 complex subunit beta-1 isoform X1 [K12397]
* ap3m2 (133400375): AP-3 complex subunit mu-2 [K12398]
* ap3m1 (133409634): AP-3 complex subunit mu-1 [K12398]
* ap3s2 (133398244): AP-3 complex subunit sigma-2 isoform X1 [K12399]
* ap3s1 (133399937): AP-3 complex subunit sigma-1 isoform X1 [K12399]
* ap4e1 (133402425): AP-4 complex subunit epsilon-1 [K12400]
* ap4b1 (133408707): AP-4 complex subunit beta-1 isoform X1 [K12401]
* ap4m1 (133415831): AP-4 complex subunit mu-1 isoform X1 [K12402]
* ap4s1 (133401884): AP-4 complex subunit sigma-1 [K12403]
* 133403627: ADP-ribosylation factor-binding protein GGA1-like isoform X1 [K12404]
* gga3a (133404213): ADP-ribosylation factor-binding protein GGA3a isoform X1 [K12404]
* 133404372: ADP-ribosylation factor-binding protein GGA3-like isoform X1 [K12404]
* gga1 (133414928): ADP-ribosylation factor-binding protein GGA1 [K12404]
* gga3b (133415479): ADP-ribosylation factor-binding protein GGA3 isoform X1 [K12404]
* si:ch211-122f10.4 (133396177): cathepsin A-like [K13289; EC 3.4.16.5]
* ctsa (133408806): lysosomal protective protein isoform X1 [K13289; EC 3.4.16.5]
* 133413113: NPC intracellular cholesterol transporter 2-like [K13443]
* sumf1 (133408591): formylglycine-generating enzyme [K13444; EC 1.8.3.7]
* tpcn2 (133399227): two pore channel protein 2 isoform X1 [K14077]
* slc36a1 (133407621): proton-coupled amino acid transporter 1 isoform X1 [K14209]
* acp5a (133404607): tartrate-resistant acid phosphatase type 5a [K14379; EC 3.1.3.2]
* acp2 (133406061): lysosomal acid phosphatase isoform X1 [K14410; EC 3.1.3.2]
* slc15a4 (133399663): solute carrier family 15 member 4 [K14638]
* slc38a9 (133414021): neutral amino acid transporter 9 isoform X1 [K14995]
* 133397596: equilibrative nucleoside transporter 2 isoform X1 [K15014]
* 133403919: equilibrative nucleoside transporter 1-like isoform X1 [K15014]
* 133404568: LOW QUALITY PROTEIN: equilibrative nucleoside transporter 2-like [K15014]
* 133409372: equilibrative nucleoside transporter 1-like [K15014]
* slc29a3 (133410087): equilibrative nucleoside transporter 3 isoform X1 [K15014]
* tfeb (133409065): transcription factor EB isoform X1 [K15590]
* akt1s1 (133415320): uncharacterized protein akt1s1 isoform X1 [K16184]
* rraga (133416459): ras-related GTP-binding protein A isoform X1 [K16185]
* 133396007: ras-related GTP-binding protein C-like [K16186]
* rragca (133402107): ras-related GTP binding Ca isoform X1 [K16186]
* lamtor5 (133411689): ragulator complex protein LAMTOR5 [K16344]
* bloc1s2 (133406230): biogenesis of lysosome-related organelles complex 1 subunit 2 [K16750]
* tpcn1 (133399801): two pore channel protein 1 isoform X1 [K16896]
* vps26a (133396686): vacuolar protein sorting-associated protein 26A isoform X1 [K18466]
* 133405029: vacuolar protein sorting-associated protein 26B-like isoform X1 [K18466]
* vps26bl (133416241): vacuolar protein sorting-associated protein 26B-like [K18466]
* vps29 (133412378): vacuolar protein sorting-associated protein 29 isoform X1 [K18467]
* vps35 (133417373): vacuolar protein sorting-associated protein 35 [K18468]
* ap5b1 (133408338): AP-5 complex subunit beta-1 [K19022]
* ap5m1 (133412787): AP-5 complex subunit mu-1 [K19023]
* ap5s1 (133412448): AP-5 complex subunit sigma-1 [K19024]
* ap5z1 (133414484): AP-5 complex subunit zeta-1 isoform X1 [K19025]
* spg11 (133417273): LOW QUALITY PROTEIN: spatacsin [K19026]
* zfyve26 (133413222): zinc finger FYVE domain-containing protein 26 [K19027]
* 133404073: lipopolysaccharide-induced tumor necrosis factor-alpha factor homolog [K19363]
* 133404075: lipopolysaccharide-induced tumor necrosis factor-alpha factor homolog [K19363]
* vps13a (133400074): vacuolar protein sorting-associated protein 13A [K19525]
* vps13c (133417111): intermembrane lipid transfer protein VPS13C isoform X1 [K19525]
* snapin (133395864): SNARE-associated protein Snapin [K20002]
* 133401604: LOW QUALITY PROTEIN: oxysterol-binding protein-related protein 2-like [K20174]
* 133404291: oxysterol-binding protein-related protein 2-like isoform X1 [K20174]
* osbpl1a (133406199): LOW QUALITY PROTEIN: oxysterol-binding protein-related protein 1 [K20174]
* 133411143: oxysterol-binding protein-related protein 1 [K20174]
* vps11 (133415691): vacuolar protein sorting-associated protein 11 homolog isoform X1 [K20179]
* vps16 (133410763): vacuolar protein sorting-associated protein 16 homolog [K20180]
* vps18 (133417261): vacuolar protein sorting-associated protein 18 homolog [K20181]
* vps33a (133399718): vacuolar protein sorting-associated protein 33A [K20182]
* vps39 (133413094): vam6/Vps39-like protein isoform X1 [K20183]
* vps41 (133396649): vacuolar protein sorting-associated protein 41 homolog isoform X1 [K20184]
* bloc1s1 (133408420): biogenesis of lysosome-related organelles complex 1 subunit 1 [K20185]
* bloc1s3 (133405119): biogenesis of lysosome-related organelles complex 1 subunit 3 [K20186]
* bloc1s5 (133396470): biogenesis of lysosome-related organelles complex 1 subunit 5 [K20187]
* bloc1s6 (133399359): biogenesis of lysosome-related organelles complex 1 subunit 6 [K20188]
* dtnbp1b (133395657): dystrobrevin binding protein 1b isoform X1 [K20189]
* 133401127: dysbindin-A-like isoform X1 [K20189]
* lamtor1 (133405547): ragulator complex protein LAMTOR1 [K20397]
* lamtor2 (133401641): ragulator complex protein LAMTOR2 [K20398]
* lamtor4 (133397519): ragulator complex protein LAMTOR4 [K20399]
* deptor (133401782): DEP domain-containing mTOR-interacting protein isoform X1 [K20402]
* si:dkeyp-97e7.9 (133409092): DEP domain-containing mTOR-interacting protein isoform X1 [K20402]
* tti1 (133400119): TELO2-interacting protein 1 homolog [K20403]
* 133397707: LOW QUALITY PROTEIN: oxysterol-binding protein 1-like [K20456]
* 133403977: LOW QUALITY PROTEIN: oxysterol-binding protein 1-like [K20456]
* 133395384: oxysterol-binding protein-related protein 3-like isoform X1 [K20463]
* osbpl3b (133402165): LOW QUALITY PROTEIN: oxysterol-binding protein-related protein 3 [K20463]
* osbpl6 (133410393): oxysterol-binding protein-related protein 6 isoform X1 [K20463]
* 133415203: oxysterol-binding protein-related protein 7-like isoform X1 [K20463]
* osbpl7 (133418094): oxysterol-binding protein-related protein 7 [K20463]
* osbpl5 (133402677): oxysterol-binding protein-related protein 5 isoform X1 [K20464]
* kxd1 (133402880): kxDL motif-containing protein 1 isoform X1 [K20818]
* borcs5 (133403380): BLOC-1-related complex subunit 5 isoform X1 [K20819]
* borcs6 (133404383): BLOC-1 related complex subunit 6 isoform X1 [K20820]
* borcs7 (133409949): BLOC-1-related complex subunit 7 isoform X1 [K20821]
* borcs8 (133406165): BLOC-1-related complex subunit 8 isoform X1 [K20822]
* slc11a2 (133409189): natural resistance-associated macrophage protein 2 isoform X1 [K21398]
* fig4a (133416707): phosphatidylinositol 3,5-bisphosphate 5-phosphatase [K22913; EC 3.1.3.-]
* plekhm1 (133418256): LOW QUALITY PROTEIN: pleckstrin homology domain-containing family M member 1 [K23282]
* ostm1 (133417052): osteopetrosis-associated transmembrane protein 1 isoform X1 [K23863]
* dmxl2 (133399340): dmX-like protein 2 isoform X1 [K24155]
* 133399935: LOW QUALITY PROTEIN: dmX-like protein 1 [K24155]
* rogdi (133414481): protein rogdi [K24628]
* 133413649: WD repeat-containing protein 7 isoform X1 [K24738]
* tmem175 (133400264): endosomal/lysosomal proton channel TMEM175 [K24915]
* si:ch211-15d5.11 (133412386): nuclear receptor coactivator 7 [K25442]
* ncoa7b (133417286): nuclear receptor coactivator 7 isoform X1 [K25442]
* 133410130: lysosomal cholesterol signaling protein-like [K28455]
* gpr155a (133410271): lysosomal cholesterol signaling protein [K28455]
* lamp5 (133417402): lysosome-associated membrane glycoprotein 5 [K28774]

The pathway described above: Lysosome - Phycodurus eques (leafy seadragon)
KEGG pathway pee04142
Class: Cellular Processes > Transport and catabolism
